Myo-inositol biosynthesis in Oryza glumipatula

Class: Polyol metabolism. Proteins placed by automatic annotation (unreviewed entries).

Sub-pathway: myo-inositol from D-glucose 6-phosphate
Step 1 of 2: inositol-3-phosphate synthase (EC 5.5.1.4). Genes: OGLUM03G06840 (A0A0D9Z3B0), OGLUM10G07420 (A0A0E0B9L6)
  D-glucose 6-phosphate = 1D-myo-inositol 3-phosphate [RHEA:10716]
Step 2 of 2: inositol-phosphate phosphatase (EC 3.1.3.25). Genes: OGLUM02G05190 (A0A0D9YMW5), OGLUM03G25370 (A0A0D9ZA22)
  a myo-inositol phosphate + H2O = myo-inositol + phosphate [RHEA:24056]
